A KEGG organism pathway
Organism: Paramisgurnus dabryanus (large-scale loach) (Eukaryotes > Animals > Fishes > Cypriniformes)
The steps and any description are KEGG's general ones. This genome's genes are matched to them by orthology.

[Reactions]
  L-Selenocysteine => L-Alanine + Hydrogen selenide. L-Selenocysteine + Reduced acceptor <=> Hydrogen selenide + L-Alanine + Acceptor (R03599, EC 4.4.1.16). Catalysed by selenocysteine lyase: scly (135718788).
  Hydrogen selenide => Selenophosphoric acid. ATP + Hydrogen selenide + H2O <=> AMP + Selenophosphoric acid + Orthophosphate (R03595, EC 2.7.9.3). Catalysed by selenide, water dikinase: sephs1 (135773780), sephs3 (135775667).
  O-Phosphoseryl-tRNA(Sec) + Selenophosphoric acid => L-Selenocysteinyl-tRNA(Sec). O-Phosphoseryl-tRNA(Sec) + Selenophosphoric acid + H2O <=> L-Selenocysteinyl-tRNA(Sec) + 2 Orthophosphate (R08224, EC 2.9.1.2). Catalysed by O-phospho-L-seryl-tRNASec:L-selenocysteinyl-tRNA synthase: sepsecs (135778549).
  Selenate => Adenylyl selenate. ATP + Selenate <=> Diphosphate + Adenylyl selenate (R04929, EC 2.7.7.4). Catalysed by 3'-phosphoadenosine 5'-phosphosulfate synthase: papss2b (135720437), 135727231, papss2a (135737410), papss1 (135785797).
  Se-Methyl-L-selenocysteine => Methaneselenol. Se-Methyl-L-selenocysteine + H2O <=> Pyruvate + Ammonia + Methaneselenol (R09366, EC 4.4.1.1, 4.4.1.13). Catalysed by kynurenine---oxoglutarate transaminase / cysteine-S-conjugate beta-lyase / glutamine---phenylpyruvate transaminase: 135744787, kyat1 (135748851); cystathionine gamma-lyase: 135757885.
  Se-Methyl-L-selenocysteine => Methylselenopyruvate. Se-Methyl-L-selenocysteine + 4-Methylthio-2-oxobutanoic acid <=> Methylselenopyruvate + L-Methionine (R09373, EC 2.6.1.-). Catalysed by kynurenine---oxoglutarate transaminase / cysteine-S-conjugate beta-lyase / glutamine---phenylpyruvate transaminase: 135744787, kyat1.
  L-Selenocystathionine => Selenohomocysteine. L-Selenocystathionine + H2O <=> Selenohomocysteine + Ammonia + Pyruvate (R04941, EC 4.4.1.13). Catalysed by kynurenine---oxoglutarate transaminase / cysteine-S-conjugate beta-lyase / glutamine---phenylpyruvate transaminase: 135744787, kyat1.
  Selenohomocysteine => L-Selenomethionine. Selenohomocysteine + 5-Methyltetrahydropteroyltri-L-glutamate <=> L-Selenomethionine + Tetrahydropteroyltri-L-glutamate (R09365, EC 2.1.1.13). Catalysed by 5-methyltetrahydrofolate--homocysteine methyltransferase: mtr (135757624).
  L-Selenomethionine => Methaneselenol. L-Selenomethionine + H2O <=> Methaneselenol + Ammonia + 2-Oxobutanoate (R04770, EC 4.4.1.1). Catalysed by cystathionine gamma-lyase: 135757885.
  L-Selenomethionine => Selenomethionyl-tRNA(Met). ATP + L-Selenomethionine + tRNA(Met) <=> AMP + Diphosphate + Selenomethionyl-tRNA(Met) (R04773, EC 6.1.1.10). Catalysed by methionyl-tRNA synthetase: mars2 (135752960), mars1 (135757767).
  Selenite => Hydrogen selenide. Hydrogen selenide + 3 NADP+ + 3 H2O <=> Selenite + 3 NADPH + 5 H+ (R03596, EC 1.8.1.9). Catalysed by thioredoxin reductase (NADPH): txnrd2.2 (135732630), txnrd3 (135783234).
  L-Seryl-tRNA(Sec) => O-Phosphoseryl-tRNA(Sec). L-Seryl-tRNA(Sec) + ATP <=> O-Phosphoseryl-tRNA(Sec) + ADP (R08223, EC 2.7.1.164). Catalysed by O-phosphoseryl-tRNA(Sec) kinase: pstk (135757721).
  Methylselenic acid => Methaneselenol. 2 NADPH + 2 H+ + Methylselenic acid <=> 2 NADP+ + 2 H2O + Methaneselenol (R09372, EC 1.8.1.9). Catalysed by thioredoxin reductase (NADPH): txnrd2.2, txnrd3.

The pathway described above: Selenocompound metabolism - Paramisgurnus dabryanus (large-scale loach)
KEGG pathway pdab00450
Class: Metabolism > Metabolism of other amino acids
